# Other glycan degradation - Shewanella dokdonensis
KEGG pathway sdk00511
Organism: Shewanella dokdonensis (Prokaryotes > Bacteria > other Gammaproteobacteria > Shewanella)
Derived from the reference map by orthology, which does not show that the pathway is active here.
Class: Metabolism > Glycan biosynthesis and metabolism

Genes
  KHX94_06905: DUF4981 domain-containing protein [K01190; EC 3.2.1.23]
  KHX94_06910: DUF4981 domain-containing protein [K01190; EC 3.2.1.23]
